A KEGG organism pathway
Organism: Escherichia sp. E4742 (Prokaryotes > Bacteria > Enterobacteria > Escherichia)
Projected from a reference pathway through KEGG orthologs, so not all of it need apply to this organism.

Reaction sequence 1 (genes listed for only part of it):
1. GTP => Formamidopyrimidine nucleoside triphosphate. GTP + H2O <=> Formamidopyrimidine nucleoside triphosphate (R00428, EC 3.5.4.16). Catalysed by GTP cyclohydrolase IA: folE (FEM44_00990).
2. Formamidopyrimidine nucleoside triphosphate => 2,5-Diaminopyrimidine nucleoside triphosphate. Formamidopyrimidine nucleoside triphosphate + H2O <=> 2,5-Diaminopyrimidine nucleoside triphosphate + Formate (R05046, EC 3.5.4.16). Catalysed by GTP cyclohydrolase IA: folE.
3. 2,5-Diaminopyrimidine nucleoside triphosphate <=> 2,5-Diamino-6-(5'-triphosphoryl-3',4'-trihydroxy-2'-oxopentyl)-amino-4-oxopyrimidine (R05048, EC 3.5.4.16). Catalysed by GTP cyclohydrolase IA: folE.
4. 2,5-Diamino-6-(5'-triphosphoryl-3',4'-trihydroxy-2'-oxopentyl)-amino-4-oxopyrimidine => 7,8-Dihydroneopterin 3'-triphosphate. 7,8-Dihydroneopterin 3'-triphosphate + H2O <=> 2,5-Diamino-6-(5'-triphosphoryl-3',4'-trihydroxy-2'-oxopentyl)-amino-4-oxopyrimidine (R04639, EC 3.5.4.16). Catalysed by GTP cyclohydrolase IA: folE.
5. 7,8-Dihydroneopterin 3'-triphosphate => Dihydroneopterin phosphate. 7,8-Dihydroneopterin 3'-triphosphate + H2O <=> Dihydroneopterin phosphate + Diphosphate (R04638, EC 3.6.1.67). Catalysed by dihydroneopterin triphosphate diphosphatase: nudB (FEM44_24230).
6. Dihydroneopterin phosphate => 7,8-Dihydroneopterin. Reaction R04621. No gene is listed for this step.
Alternative to steps 5-6: 7,8-Dihydroneopterin 3'-triphosphate => 7,8-Dihydroneopterin. 7,8-Dihydroneopterin 3'-triphosphate + 3 H2O <=> 7,8-Dihydroneopterin + 3 Orthophosphate (R04620, EC 3.1.3.1). Catalysed by alkaline phosphatase: phoA (FEM44_16455).
7. 7,8-Dihydroneopterin => 6-(Hydroxymethyl)-7,8-dihydropterin. 7,8-Dihydroneopterin <=> Glycolaldehyde + 6-(Hydroxymethyl)-7,8-dihydropterin (R03504, EC 4.1.2.25). Catalysed by 7,8-dihydroneopterin aldolase/epimerase/oxygenase: folB (FEM44_06365).
8. 6-(Hydroxymethyl)-7,8-dihydropterin => 6-Hydroxymethyl-7,8-dihydropterin diphosphate. ATP + 6-(Hydroxymethyl)-7,8-dihydropterin <=> AMP + 6-Hydroxymethyl-7,8-dihydropterin diphosphate (R03503, EC 2.7.6.3). Catalysed by 2-amino-4-hydroxy-6-hydroxymethyldihydropteridine diphosphokinase: folK (FEM44_15190).
9. From the product of step 7: 6-(Hydroxymethyl)-7,8-dihydropterin => Dihydropteroate. 6-(Hydroxymethyl)-7,8-dihydropterin + 4-Aminobenzoate <=> Dihydropteroate + H2O (R03066, EC 2.5.1.15). Catalysed by dihydropteroate synthase: folP (FEM44_06910).
10. From the product of step 8: 6-Hydroxymethyl-7,8-dihydropterin diphosphate => Dihydropteroate. 6-Hydroxymethyl-7,8-dihydropterin diphosphate + 4-Aminobenzoate <=> Diphosphate + Dihydropteroate (R03067, EC 2.5.1.15). Catalysed by dihydropteroate synthase: folP.
11. Dihydropteroate => Dihydrofolate. ATP + Dihydropteroate + L-Glutamate <=> ADP + Orthophosphate + Dihydrofolate (R02237, EC 6.3.2.12, 6.3.2.17). Catalysed by dihydrofolate synthase / folylpolyglutamate synthase: folC (FEM44_01755).
12. Dihydrofolate <=> Tetrahydrofolate. Tetrahydrofolate + NAD+ <=> Dihydrofolate + NADH + H+ (R00936, EC 1.5.1.3). Catalysed by dihydrofolate reductase: folA (FEM44_14735); dihydromonapterin reductase / dihydrofolate reductase: folM (FEM44_22955). Alternatively: Tetrahydrofolate + NADP+ <=> Dihydrofolate + NADPH + H+ (R00939, EC 1.5.1.3). Catalysed by dihydrofolate reductase: folA; dihydromonapterin reductase / dihydrofolate reductase: folM.

Reaction sequence 2:
1. GTP => Formamidopyrimidine nucleoside triphosphate. Reaction R00428 (folE), as in step 1 of reaction sequence 1.
2. Formamidopyrimidine nucleoside triphosphate => 2,5-Diaminopyrimidine nucleoside triphosphate. Reaction R05046 (folE), as in step 2 of reaction sequence 1.
3. 2,5-Diaminopyrimidine nucleoside triphosphate => 2,5-Diamino-6-(5'-triphosphoryl-3',4'-trihydroxy-2'-oxopentyl)-amino-4-oxopyrimidine. Reaction R05048 (folE), as in step 3 of reaction sequence 1.
4. 2,5-Diamino-6-(5'-triphosphoryl-3',4'-trihydroxy-2'-oxopentyl)-amino-4-oxopyrimidine => 7,8-Dihydroneopterin 3'-triphosphate. Reaction R04639 (folE), as in step 4 of reaction sequence 1.
5. 7,8-Dihydroneopterin 3'-triphosphate => 6-Carboxy-5,6,7,8-tetrahydropterin. 7,8-Dihydroneopterin 3'-triphosphate + H2O <=> 6-Carboxy-5,6,7,8-tetrahydropterin + Acetaldehyde + Triphosphate (R09959, EC 4.1.2.50). Catalysed by 6-pyruvoyltetrahydropterin/6-carboxytetrahydropterin synthase: queD (FEM44_03725), queD (FEM44_14100).
6. 6-Carboxy-5,6,7,8-tetrahydropterin => 7-Carboxy-7-carbaguanine. 6-Carboxy-5,6,7,8-tetrahydropterin <=> 7-Carboxy-7-carbaguanine + Ammonia (R10002, EC 4.3.99.3). Catalysed by 7-carboxy-7-deazaguanine synthase: queE (FEM44_03780).
7. 7-Carboxy-7-carbaguanine => 7-Cyano-7-carbaguanine. 2 ATP + Ammonia + 7-Carboxy-7-carbaguanine <=> 2 AMP + 2 Diphosphate + 7-Cyano-7-carbaguanine (R09978, EC 6.3.4.20). Catalysed by 7-cyano-7-deazaguanine synthase: queC (FEM44_16760).
8. 7-Cyano-7-carbaguanine => 7-Aminomethyl-7-carbaguanine. 7-Aminomethyl-7-carbaguanine + 2 NADP+ <=> 7-Cyano-7-carbaguanine + 2 NADPH + 2 H+ (R07605, EC 1.7.1.13). Catalysed by 7-cyano-7-deazaguanine reductase: queF (FEM44_03850).

Reaction sequence 3:
1. GTP => (8S)-3',8-Cyclo-7,8-dihydroguanosine 5'-triphosphate. GTP + S-Adenosyl-L-methionine + Reduced acceptor <=> (8S)-3',8-Cyclo-7,8-dihydroguanosine 5'-triphosphate + 5'-Deoxyadenosine + L-Methionine + Acceptor (R09394, EC 4.1.99.22). Catalysed by GTP 3',8-cyclase: moaA (FEM44_18410).
2. (8S)-3',8-Cyclo-7,8-dihydroguanosine 5'-triphosphate => Precursor Z. (8S)-3',8-Cyclo-7,8-dihydroguanosine 5'-triphosphate + H2O <=> Precursor Z + Diphosphate (R11372, EC 4.6.1.17). Catalysed by cyclic pyranopterin monophosphate synthase: moaC (FEM44_18420).
3. Precursor Z => Molybdopterin. Precursor Z + 2 Thiocarboxy-[sulfur-carrier protein] <=> Molybdopterin + 2 Sulfur-carrier protein (R09395, EC 2.8.1.12). Catalysed by molybdopterin synthase catalytic subunit: moaE (FEM44_18430).
4. Molybdopterin => Adenylated molybdopterin. ATP + Molybdopterin <=> Diphosphate + Adenylated molybdopterin (R09726, EC 2.7.7.75). Catalysed by molybdopterin adenylyltransferase: moaB (FEM44_18415); molybdopterin adenylyltransferase: FEM44_14565.
5. Adenylated molybdopterin => Molybdoenzyme molybdenum cofactor. Adenylated molybdopterin + Molybdate <=> Molybdoenzyme molybdenum cofactor + AMP + H2O (R09735, EC 2.10.1.1). Catalysed by molybdopterin molybdotransferase: moeA (FEM44_18650).

Further reactions:
GTP => 2,5-Diamino-6-(5-phospho-D-ribosylamino)pyrimidin-4(3H)-one. GTP + 4 H2O <=> Formate + 2,5-Diamino-6-(5-phospho-D-ribosylamino)pyrimidin-4(3H)-one + 2 Orthophosphate (R00425, EC 3.5.4.25). Catalysed by GTP cyclohydrolase II: ribA (FEM44_21445).
7,8-Dihydroneopterin 3'-triphosphate => 6-Pyruvoyltetrahydropterin. 7,8-Dihydroneopterin 3'-triphosphate <=> 6-Pyruvoyltetrahydropterin + Triphosphate (R04286, EC 4.2.3.12). Catalysed by 6-pyruvoyltetrahydropterin/6-carboxytetrahydropterin synthase: queD.
7,8-Dihydroneopterin 3'-triphosphate <=> 7,8-Dihydromonapterin 3'-triphosphate (R11082, EC 5.1.99.7). Catalysed by D-erythro-7,8-dihydroneopterin triphosphate epimerase: folX (FEM44_01695).
7,8-Dihydroneopterin => 7,8-Dihydroxanthopterin. 7,8-Dihydroneopterin + Oxygen <=> 7,8-Dihydroxanthopterin + Formate + Glycolaldehyde (R11037, EC 1.13.11.81). Catalysed by 7,8-dihydroneopterin aldolase/epimerase/oxygenase: folB.
7,8-Dihydroneopterin <=> 7,8-Dihydromonapterin (R11073, EC 5.1.99.8). Catalysed by 7,8-dihydroneopterin aldolase/epimerase/oxygenase: folB.
7,8-Dihydromonapterin => 5,6,7,8-Tetrahydromonapterin. 5,6,7,8-Tetrahydromonapterin + NADP+ <=> 7,8-Dihydromonapterin + NADPH + H+ (R11019, EC 1.5.1.50). Catalysed by dihydromonapterin reductase / dihydrofolate reductase: folM.
Dihydrofolate <=> Folate. Dihydrofolate + NAD+ <=> Folate + NADH + H+ (R02235, EC 1.5.1.3). Catalysed by dihydrofolate reductase: folA.
Folate => Tetrahydrofolate. Tetrahydrofolate + 2 NAD+ <=> Folate + 2 NADH + 2 H+ (R00937, EC 1.5.1.3). Catalysed by dihydrofolate reductase: folA.
Tetrahydrofolate <=> THF-L-glutamate. ATP + Tetrahydrofolate + L-Glutamate <=> ADP + Orthophosphate + THF-L-glutamate (R00942, EC 6.3.2.17). Catalysed by dihydrofolate synthase / folylpolyglutamate synthase: folC.
Folate => Tetrahydrofolate. Tetrahydrofolate + 2 NADP+ <=> Folate + 2 NADPH + 2 H+ (R00940, EC 1.5.1.3). Catalysed by dihydrofolate reductase: folA.
Dihydrofolate <=> Folate. Dihydrofolate + NADP+ <=> Folate + NADPH + H+ (R02236, EC 1.5.1.3). Catalysed by dihydrofolate reductase: folA.
7,8-Dihydrobiopterin => Tetrahydrobiopterin. Tetrahydrobiopterin + NADP+ <=> 7,8-Dihydrobiopterin + NADPH + H+ (R11765, EC 1.5.1.3). Catalysed by dihydrofolate reductase: folA.
Molybdoenzyme molybdenum cofactor => Guanylyl molybdenum cofactor. Molybdoenzyme molybdenum cofactor + GTP <=> Guanylyl molybdenum cofactor + Diphosphate (R11581, EC 2.7.7.77). Catalysed by molybdenum cofactor guanylyltransferase: mobA (FEM44_09325).
Molybdoenzyme molybdenum cofactor => Cytidylyl molybdenum cofactor. Molybdoenzyme molybdenum cofactor + CTP <=> Cytidylyl molybdenum cofactor + Diphosphate (R11582, EC 2.7.7.76). Catalysed by molybdenum cofactor cytidylyltransferase: mocA (FEM44_04250).
Chorismate => 4-Amino-4-deoxychorismate. Chorismate + L-Glutamine <=> 4-Amino-4-deoxychorismate + L-Glutamate (R01716, EC 2.6.1.85). Catalysed by para-aminobenzoate synthetase component II: pabA (FEM44_07775); para-aminobenzoate synthetase component I: pabB (FEM44_23955).
4-Amino-4-deoxychorismate => 4-Aminobenzoate. 4-Amino-4-deoxychorismate <=> 4-Aminobenzoate + Pyruvate (R05553, EC 4.1.3.38). Catalysed by 4-amino-4-deoxychorismate lyase: pabC (FEM44_20305).
THF-polyglutamate <=> THF-polyglutamate. ATP + THF-polyglutamate(n) + L-Glutamate <=> ADP + Orthophosphate + THF-polyglutamate(n+1) (R04241, EC 6.3.2.17). Catalysed by dihydrofolate synthase / folylpolyglutamate synthase: folC.

This pathway is Folate biosynthesis - Escherichia sp. E4742.
KEGG pathway esz00790
Class: Metabolism > Metabolism of cofactors and vitamins

Modules complete in this genome:
Tetrahydrofolate biosynthesis, GTP => THF (M00126)
Molybdenum cofactor biosynthesis, GTP => molybdenum cofactor (M00880)
PreQ1 biosynthesis, GTP => 7-Aminomethyl-7-deazaguanine (M00988)
